Organism: Zea mays
Source: MapMan bin assignment (MapMan store resource 537)

Genes assigned to this bin (8):
LOC103649600, LOC100192514, LOC103636636, LOC103651195, LOC100280480, LOC100281876, LOC100284370, LOC103651969

MapMan bin: Phytohormone action > gibberellin > modification and degradation > gibberellin 2-oxidase (Ga2-Ox)
Identifier: 11.6.3.4
Parent bin: Phytohormone action > gibberellin > modification and degradation
